L-lysine degradation via saccharopine pathway in Poecilia formosa

Class: Amino-acid degradation. Proteins placed by automatic annotation (unreviewed entries).

Sub-pathway: glutaryl-CoA from L-lysine
Step 1 of 6: saccharopine dehydrogenase (NAD(+), L-glutamate-forming) (EC 1.5.1.9); saccharopine dehydrogenase (NADP(+), L-lysine-forming) (EC 1.5.1.8). Genes: ENSPFOG00000002086.1 (A0A087X9Z9)
  L-saccharopine + NAD(+) + H2O = (S)-2-amino-6-oxohexanoate + L-glutamate + NADH + H(+) [RHEA:24520]
  L-saccharopine + NADP(+) + H2O = L-lysine + 2-oxoglutarate + NADPH + H(+) [RHEA:19373]

Not placed at a step:
Other members. Genes: ENSPFOG00000007814.2 (A0A087XPU4), ENSPFOG00000014514.2 (A0A087Y9E6)
